Starch and sucrose metabolism in Danio rerio
Subsystem of Zebrafish-GEM, a genome-scale metabolic model of Danio rerio, version 2.1.0. It holds 38 reactions and 25 genes.

reaction | equation | compartment | EC | gene rule | PMID
MAR00072: Alpha-Amylase, Extracellular (Glygn2 -> Glygn4) | glycogenin G4G7 + 8 H2O -> 8 glucose + Glycogen, Structure 4 (Glycogenin-1,6-{2[1,4-Glc], [1,4-Glc]}) | extracellular | 3.2.1.1 | slc3a2a or amy2al2 or amy2a | -
MAR01560: Oligo-1, 6-Glucosidase (Glygn4 -> Glygn5), Extracellular | H2O + Glycogen, Structure 4 (Glycogenin-1,6-{2[1,4-Glc], [1,4-Glc]}) -> glucose + Glycogen, Structure 5 (Glycogenin-2[1,4-Glc]) | extracellular | 3.2.1.10 | si | -
MAR01812: Alpha, Alpha-Trehalase | H2O + trehalose -> 2 glucose | cytosol | 3.2.1.28 | treh or pgghg | -
MAR02021: UDPglucose Pyrophosphohydrolase | H2O + UDP-glucose -> glucose-1-phosphate + 2 H+ + UMP | extracellular | 3.6.1.45 | enpp1 | 11579996, 11946484, 12429023, 12846830, 1315502, 2822037, 2848456, 3001038, 4403504, 7532398, 7860751, 8001561
MAR04122: UDP-glucose:NAD+ 6-oxidoreductase | H2O + 2 NAD+ + UDP-glucose -> 3 H+ + 2 NADH + UDP-glucuronate | cytosol | 1.1.1.22 | ugdh | 9737970, 9850599
MAR04837: alpha,alpha-trehalose glucohydrolase | H2O + trehalose -> 2 glucose | extracellular | 3.2.1.28 | treh | 5125320, 8222277, 8773341, 9427547
MAR08568: alpha-amylase (maltodecaose) | H2O + maltodecaose -> fructose + maltononaose | cytosol | 3.2.1.1 | lyz or amy2al2 or amy2a | -
MAR08570: alpha-amylase (maltononaose) | 2 H2O + maltononaose -> 2 fructose + maltoheptaose | cytosol | 3.2.1.1 | lyz or amy2al2 or amy2a | -
MAR08572: alpha-amylase (maltoheptaose) | H2O + maltoheptaose -> fructose + maltohexaose | cytosol | 3.2.1.1 | lyz or amy2al2 or amy2a | -
MAR08574: alpha-amylase (maltohexaose) | H2O + maltohexaose -> fructose + maltopentaose | cytosol | 3.2.1.1 | lyz or amy2al2 or amy2a | -
MAR08576: alpha-amylase (maltopentaose) | H2O + maltopentaose -> fructose + maltotetraose | cytosol | 3.2.1.1 | lyz or amy2al2 or amy2a | -
MAR08578: alpha-amylase (maltotetraose) | H2O + maltotetraose -> fructose + maltotriose | cytosol | 3.2.1.1 | lyz or amy2al2 or amy2a | -
MAR08580: alpha-amylase (maltotriose) | H2O + maltotriose -> fructose + maltose | cytosol | 3.2.1.1 | lyz or amy2al2 or amy2a | -
MAR08582: alpha-amylase (maltose) | H2O + maltose -> 2 fructose | cytosol | 3.2.1.1 | lyz or amy2al2 or amy2a | -
MAR08587: maltose glucohydrolase | H2O + maltose -> 2 glucose | cytosol | 3.2.1.20 | ganc or si | -
MAR08591: alpha-glucosidase (maltotriose) | H2O + maltotriose -> glucose + maltose | cytosol | 3.2.1.20 | ganc or si | -
MAR08569: alpha-amylase (maltodecaose) | H2O + maltodecaose -> glucose + maltononaose | extracellular | 3.2.1.1 | lyz or amy2al2 or amy2a | -
MAR08571: alpha-amylase (maltononaose) | 2 H2O + maltononaose -> 2 glucose + maltoheptaose | extracellular | 3.2.1.1 | lyz or amy2al2 or amy2a | -
MAR08573: alpha-amylase (maltoheptaose) | H2O + maltoheptaose -> glucose + maltohexaose | extracellular | 3.2.1.1 | lyz or amy2al2 or amy2a | -
MAR08575: alpha-amylase (maltohexaose) | H2O + maltohexaose -> glucose + maltopentaose | extracellular | 3.2.1.1 | lyz or amy2al2 or amy2a | -
MAR08577: alpha-amylase (maltopentaose) | H2O + maltopentaose -> glucose + maltotetraose | extracellular | 3.2.1.1 | lyz or amy2al2 or amy2a | -
MAR08579: alpha-amylase (maltotetraose) | H2O + maltotetraose -> glucose + maltotriose | extracellular | 3.2.1.1 | lyz or amy2al2 or amy2a | -
MAR08581: alpha-amylase (maltotriose) | H2O + maltotriose -> glucose + maltose | extracellular | 3.2.1.1 | lyz or amy2al2 or amy2a | -
MAR03989: maltose glucohydrolase | H2O + maltose -> 2 glucose | extracellular | 3.2.1.20 | gaa or ganc or si | 1885588, 2141837, 3128290, 6362728, 7358666
MAR08583: 1,4-alpha-D-Glucan glucohydrolase | 8 H2O + starch structure 1 -> 8 glucose + starch structure 2 | extracellular | 3.2.1.3 | si | -
MAR08584: sucrase-isomaltase (starch structure 2) | H2O + starch structure 2 -> glucose + maltose | extracellular | 3.2.1.10 | si | -
MAR08592: alpha glucosidase (maltotriose) | H2O + maltotriose -> glucose + maltose | lysosome | 3.2.1.20 | gaa | -
MAR08589: maltose glucohydrolase | H2O + maltose -> 2 glucose | lysosome | 3.2.1.20 | gaa | -
MAR09727: glycogen(starch) synthase (UDP-glucose) | UDP-glucose -> H+ + UDP + glycogen | cytosol | 2.4.1.11 | gys1 or gys2 or ppp1r3cb or ppp1r3b | -
MAR01380: Glycogen Debranching Enzyme | glycogenin G4G4 + H2O -> glucose + glycogenin G7 | cytosol | 3.2.1.33 | agla | 1374391
MAR05401: glycogen phosphorylase (glycogenin G7) | glycogenin G7 + 7 Pi -> 7 glucose-1-phosphate + glycogenin | cytosol | 2.4.1.1 | pygma or pygmb or pygl or pygb | 12133002, 4475632, 5810070
MAR08585: 3-phospho-D-glyceroyl-phosphate:alpha-D-glucose-1-phosphate 6-phosphotransferase | 1,3-bisphospho-D-glycerate + glucose-1-phosphate -> 3-phospho-D-glycerate + glucose-1,6-bisphosphate | cytosol | 2.7.1.106 | pgm2l1 | -
MAR05395: UDP-alpha-D-glucose:glycogenin alpha-D-glucosyltransferase | glycogenin + 8 UDP-glucose -> glycogenin G8 + 8 H+ + 8 UDP | cytosol | 2.4.1.186 | gyg2 or gyg1a or gyg1b | 12133002, 4475632, 5810070
MAR05396: glycogen(starch) synthase (glycogenin G8) | glycogenin G8 + 3 UDP-glucose -> glycogenin G11 + 3 H+ + 3 UDP | cytosol | 2.4.1.11 | gyg2 or gys1 or gys2 or gyg1a or gyg1b | 12133002, 4475632, 5810070
MAR05397: 1,4-alpha-glucan branching enzyme (glycogenin G11) | glycogenin G11 -> glycogenin G4G7 | cytosol | 2.4.1.18 | gbe1b | 12133002, 4475632, 5810070
MAR05398: glycogen phosphorylase (glycogenin G4G7) | glycogenin G4G7 + 3 Pi -> 3 glucose-1-phosphate + glycogenin G4G4 | cytosol | 2.4.1.1 | pygma or pygmb or pygl or pygb | 12133002, 4475632, 5810070
MAR05399: amylo-alpha-1, 6-glucosidase, 4-alpha-glucanotransferase (glycogenin G4G4) | glycogenin G4G4 -> glycogenin G7G1 | cytosol | 2.4.1.25 | agla | 12133002, 4475632, 5810070
MAR05400: amylo-alpha-1, 6-glucosidase, 4-alpha-glucanotransferase (glycogenin G7G1) | glycogenin G7G1 + H2O -> glucose + glycogenin G7 | cytosol | 3.2.1.33 | agla | 12133002, 4475632, 5810070

Genes: slc3a2a, amy2al2, amy2a, agla, si, treh, pgghg, enpp1, gaa, ganc, ugdh, gyg2, gyg1a, gyg1b, gys1, gys2, gbe1b, pygma, pygmb, pygl, pygb, lyz, pgm2l1, ppp1r3cb, ppp1r3b